Molybdopterin biosynthesis in Hyphomicrobium nitrativorans NL23

Class: Cofactor biosynthesis. Proteins placed by automatic annotation (unreviewed entries).

Member: molybdopterin synthase (EC 2.8.1.12). Genes: W911_06775 (V5SDX5)
  2 [molybdopterin-synthase sulfur-carrier protein]-C-terminal-Gly-aminoethanethioate + cyclic pyranopterin phosphate + H2O = molybdopterin + 2 [molybdopterin-synthase sulfur-carrier protein]-C-terminal Gly-Gly + 2 H(+) [RHEA:26333]
Member: molybdopterin molybdotransferase (EC 2.10.1.1). Genes: W911_11175 (V5SE98)
  adenylyl-molybdopterin + molybdate = Mo-molybdopterin + AMP + H(+) [RHEA:35047]
Member: GTP 3',8-cyclase (EC 4.1.99.22). Genes: moaA (W911_02790, V5SC24)
  GTP + AH2 + S-adenosyl-L-methionine = (8S)-3',8-cyclo-7,8-dihydroguanosine 5'-triphosphate + 5'-deoxyadenosine + L-methionine + A + H(+) [RHEA:49576]
Member: cyclic pyranopterin monophosphate synthase (EC 4.6.1.17). Genes: moaC (W911_11170, V5SEC2)
  (8S)-3',8-cyclo-7,8-dihydroguanosine 5'-triphosphate = cyclic pyranopterin phosphate + diphosphate [RHEA:49580]
